Glycolysis in Rubrimonas cliftonensis

Class: Carbohydrate degradation. Proteins placed by automatic annotation (unreviewed entries).

Sub-pathway: D-glyceraldehyde 3-phosphate and glycerone phosphate from D-glucose
Step 2 of 4: glucose-6-phosphate isomerase (EC 5.3.1.9). Genes: pgi (SAMN05444370_11813, A0A1H4F5F1)
  alpha-D-glucose 6-phosphate = beta-D-fructose 6-phosphate [RHEA:11816]

Sub-pathway: D-glyceraldehyde 3-phosphate from glycerone phosphate
Step 1 of 1: triose-phosphate isomerase (EC 5.3.1.1). Genes: tpiA (SAMN05444370_103122, A0A1H3YJ17)
  D-glyceraldehyde 3-phosphate = dihydroxyacetone phosphate [RHEA:18585]

Sub-pathway: pyruvate from D-glyceraldehyde 3-phosphate
Step 2 of 5: phosphoglycerate kinase (EC 2.7.2.3). Genes: pgk (SAMN05444370_102182, A0A1H3WXV4)
  (2R)-3-phosphoglycerate + ATP = (2R)-3-phospho-glyceroyl phosphate + ADP [RHEA:14801]
Step 3 of 5: phosphoglycerate mutase (2,3-diphosphoglycerate-dependent) (EC 5.4.2.11); phosphoglycerate mutase (2,3-diphosphoglycerate-independent) (EC 5.4.2.12). Genes: gpmI (SAMN05444370_10517, A0A1H4B4R4)
  (2R)-2-phosphoglycerate = (2R)-3-phosphoglycerate [RHEA:15901]
Step 4 of 5: phosphopyruvate hydratase (EC 4.2.1.11). Genes: eno (SAMN05444370_103522, A0A1H3ZFJ6)
  (2R)-2-phosphoglycerate = phosphoenolpyruvate + H2O [RHEA:10164]
Step 5 of 5: pyruvate kinase (EC 2.7.1.40). Genes: SAMN05444370_11028 (A0A1H4DHK6)
  pyruvate + ATP = phosphoenolpyruvate + ADP + H(+) [RHEA:18157]
